Plaa
Organism: Rattus norvegicus (translated from human by orthology)
Identifier: P54319
Protein name: Phospholipase A-2-activating protein

Regulation collected from pathway and interaction resources:
- Pla2g1b (Phospholipase A2) activates Plaa [HPRD, SPIKE, Wang; PMID 2052621, 16189514]
- A6JJR8 activates Plaa [CA1, Cui2007, Wang; PMID 8910365]
- Mapk1 activates Plaa [CA1, Cui2007, Wang; PMID 8381049]
- Prkca activates Plaa [CA1, Cui2007, Wang; PMID 12423237]
- Signalling regulators without a cited paper, each activates Plaa: A0A8I6A5V4, Pla2g6 [Wang]
- Foxp3 regulates transcription of Plaa [HTRIdb; PMID 20554955]
- Sp1 (Transcription factor Sp1) induces transcription of Plaa [TRRUST, DoRothEA confidence D; PMID 18291623]
- Binding partners, no direction known: Hdac6 [HINT, HPRD, SPIKE; PMID 23752268, 26496610, 33961781, 11689694, 16189514]; Ubc [HINT, Lit-BM-17; PMID 19423704, 27753622]; Ubxn1 [HINT, HuRI, IntAct; PMID 18775313, 25416956]; Vcp [HINT, HuRI, IntAct, Lit-BM-17; PMID 19887378, 35271311, 25416956, 32296183]